L-kynurenine degradation in Flavobacterium frigoris

Class: Amino-acid degradation. Proteins placed by automatic annotation (unreviewed entries).

Sub-pathway: L-alanine and anthranilate from L-kynurenine
Step 1 of 1: kynureninase (EC 3.7.1.3). Genes: kynU (SAMN05444355_101637, A0A1H9E0F0)
  L-kynurenine + H2O = anthranilate + L-alanine + H(+) [RHEA:16813]
  3-hydroxy-L-kynurenine + H2O = 3-hydroxyanthranilate + L-alanine + H(+) [RHEA:25143]
